# Sevir.3G092500 targets

Organism: Setaria viridis
Source: PlantRegMap
Method: promoter scan with the factor's binding motif, no further support

Genes with the motif in their promoter (621):
Sevir.3G408900, Sevir.9G549100, Sevir.8G182300, Sevir.3G255600, Sevir.5G368000, Sevir.4G143000, Sevir.1G211500, Sevir.9G392800, Sevir.8G102200, Sevir.J017200, Sevir.4G288200, Sevir.7G119900, Sevir.9G402200, Sevir.8G227400, Sevir.8G009900, Sevir.9G317400, Sevir.8G026400, Sevir.3G144200, Sevir.9G297900, Sevir.5G208600, Sevir.9G002700, Sevir.8G199500, Sevir.2G158000, Sevir.9G142700, Sevir.8G092200,
Sevir.9G436400, Sevir.8G085300, Sevir.5G188400, Sevir.3G367400, Sevir.9G279300, Sevir.2G330300, Sevir.5G197600, Sevir.3G402500, Sevir.7G241500, Sevir.3G144100, Sevir.8G060100, Sevir.3G335500, Sevir.7G128700, Sevir.4G236100, Sevir.9G494800, Sevir.4G045900, Sevir.4G060400, Sevir.9G251400, Sevir.8G245400, Sevir.5G451100, Sevir.2G416000, Sevir.9G085200, Sevir.9G323900, Sevir.3G265100, Sevir.2G304400,
Sevir.2G288800, Sevir.4G230300, Sevir.9G196500, Sevir.6G082000, Sevir.9G539900, Sevir.3G212900, Sevir.8G158000, Sevir.2G303000, Sevir.1G015300, Sevir.3G418800, Sevir.5G107500, Sevir.9G227200, Sevir.4G107500, Sevir.1G385800, Sevir.1G125400, Sevir.2G168600, Sevir.9G436500, Sevir.8G156800, Sevir.3G006900, Sevir.7G227500, Sevir.6G142700, Sevir.2G295800, Sevir.2G301000, Sevir.9G397700, Sevir.7G034600,
Sevir.5G417000, Sevir.9G232200, Sevir.7G141800, Sevir.7G194600, Sevir.2G445100, Sevir.2G057300, Sevir.2G202500, Sevir.7G135900, Sevir.5G214400, Sevir.6G218000, Sevir.9G379800, Sevir.5G306300, Sevir.6G155000, Sevir.5G203500, Sevir.2G132300, Sevir.6G164700, Sevir.6G150600, Sevir.6G228900, Sevir.2G181400, Sevir.2G447800, Sevir.5G040000, Sevir.5G036100, Sevir.3G073700, Sevir.1G051200, Sevir.1G333200,
Sevir.5G230500, Sevir.4G031800, Sevir.9G083600, Sevir.5G009700, Sevir.2G043700, Sevir.8G078600, Sevir.1G049300, Sevir.3G401700, Sevir.7G068500, Sevir.3G288700, Sevir.6G203100, Sevir.4G036300, Sevir.1G350800, Sevir.8G106900, Sevir.2G151500, Sevir.9G036000, Sevir.9G017100, Sevir.9G501100, Sevir.5G116800, Sevir.1G057800, Sevir.9G074100, Sevir.2G212900, Sevir.3G045900, Sevir.3G195700, Sevir.3G231600,
Sevir.4G041700, Sevir.6G197800, Sevir.3G350400, Sevir.2G263400, Sevir.8G017800, Sevir.8G206700, Sevir.4G044300, Sevir.3G343800, Sevir.9G064000, Sevir.3G124100, Sevir.9G114500, Sevir.1G280300, Sevir.4G186100, Sevir.3G236100, Sevir.4G058300, Sevir.9G295200, Sevir.4G237200, Sevir.2G260800, Sevir.5G345400, Sevir.1G051100, Sevir.9G139200, Sevir.1G163000, Sevir.5G405400, Sevir.5G052800, Sevir.3G242000,
Sevir.2G056100, Sevir.2G225300, Sevir.6G097200, Sevir.9G298200, Sevir.9G388000, Sevir.3G169400, Sevir.3G307400, Sevir.7G254400, Sevir.6G038400, Sevir.7G149800, Sevir.7G018500, Sevir.6G159800, Sevir.5G128100, Sevir.2G058800, Sevir.2G275300, Sevir.5G390400, Sevir.7G148900, Sevir.1G211400, Sevir.9G281400, Sevir.9G033700, Sevir.2G100500, Sevir.8G040800, Sevir.5G019800, Sevir.1G043000, Sevir.2G361100,
Sevir.3G260300, Sevir.9G155700, Sevir.2G060400, Sevir.5G126800, Sevir.6G004900, Sevir.4G174400, Sevir.3G046600, Sevir.5G454000, Sevir.9G544000, Sevir.5G375000, Sevir.9G381200, Sevir.2G063900, Sevir.2G452700, Sevir.7G116300, Sevir.1G304300, Sevir.5G143200, Sevir.1G069300, Sevir.5G121700, Sevir.9G340300, Sevir.3G157900, Sevir.8G233000, Sevir.6G259600, Sevir.3G403900, Sevir.2G249000, Sevir.4G240900,
Sevir.3G035900, Sevir.8G033100, Sevir.5G456400, Sevir.8G081200, Sevir.2G445600, Sevir.6G033000, Sevir.6G163500, Sevir.7G010500, Sevir.7G333200, Sevir.5G051700, Sevir.2G449000, Sevir.5G142300, Sevir.2G090500, Sevir.2G036700, Sevir.2G368900, Sevir.6G256400, Sevir.5G162800, Sevir.4G043200, Sevir.4G240600, Sevir.4G183500, Sevir.7G076000, Sevir.1G364800, Sevir.3G055100, Sevir.4G156500, Sevir.5G435000,
Sevir.6G064200, Sevir.2G454600, Sevir.2G305000, Sevir.9G492700, Sevir.7G316200, Sevir.7G111900, Sevir.7G164600, Sevir.5G285900, Sevir.7G215100, Sevir.8G036300, Sevir.4G164100, Sevir.7G181900, Sevir.9G094400, Sevir.6G206700, Sevir.7G174300, Sevir.5G259200, Sevir.7G052300, Sevir.5G248000, Sevir.1G090400, Sevir.1G294700, Sevir.9G399300, Sevir.2G294200, Sevir.4G229400, Sevir.7G205500, Sevir.3G029000,
Sevir.2G249600, Sevir.7G209400, Sevir.9G055100, Sevir.7G159300, Sevir.2G008300, Sevir.3G193400, Sevir.9G154500, Sevir.3G320600, Sevir.9G175700, Sevir.4G032500, Sevir.3G037500, Sevir.4G027300, Sevir.2G046900, Sevir.1G028900, Sevir.9G171200, Sevir.3G034300, Sevir.2G411100, Sevir.2G064300, Sevir.5G051600, Sevir.4G146500, Sevir.1G099700, Sevir.2G342700, Sevir.9G350800, Sevir.9G017200, Sevir.4G125000,
Sevir.3G285500, Sevir.3G304300, Sevir.4G061500, Sevir.4G065400, Sevir.4G259300, Sevir.2G165000, Sevir.6G034100, Sevir.9G430000, Sevir.3G207800, Sevir.2G406900, Sevir.4G117700, Sevir.7G239600, Sevir.6G260500, Sevir.9G131700, Sevir.1G030000, Sevir.6G156300, Sevir.5G464000, Sevir.4G062600, Sevir.9G481500, Sevir.4G152400, Sevir.2G371000, Sevir.3G260500, Sevir.7G193500, Sevir.4G082300, Sevir.4G269800,
Sevir.5G342500, Sevir.8G174000, Sevir.4G242500, Sevir.5G042200, Sevir.5G313600, Sevir.5G340200, Sevir.2G226200, Sevir.1G375800, Sevir.9G160200, Sevir.9G308200, Sevir.9G170300, Sevir.2G440900, Sevir.6G224100, Sevir.9G416000, Sevir.7G291200, Sevir.9G490700, Sevir.9G367400, Sevir.4G125100, Sevir.1G171000, Sevir.2G349400, Sevir.8G159600, Sevir.8G261600, Sevir.5G345300, Sevir.3G143800, Sevir.7G248700,
Sevir.3G382400, Sevir.6G171000, Sevir.3G324000, Sevir.7G216500, Sevir.3G302900, Sevir.1G091300, Sevir.8G211200, Sevir.5G075800, Sevir.2G074000, Sevir.9G140400, Sevir.1G271900, Sevir.5G402500, Sevir.4G087100, Sevir.6G002400, Sevir.5G309200, Sevir.1G273700, Sevir.3G255500, Sevir.6G074400, Sevir.2G060200, Sevir.8G015500, Sevir.3G395000, Sevir.4G175200, Sevir.3G019500, Sevir.9G451800, Sevir.7G198800,
Sevir.2G084500, Sevir.4G073800, Sevir.9G016300, Sevir.4G157800, Sevir.1G036400, Sevir.7G159100, Sevir.5G190400, Sevir.5G118300, Sevir.6G160500, Sevir.5G071900, Sevir.1G314100, Sevir.8G248700, Sevir.8G001800, Sevir.7G277900, Sevir.3G400200, Sevir.2G148200, Sevir.1G336300, Sevir.2G275000, Sevir.9G470100, Sevir.2G093400, Sevir.8G172900, Sevir.5G074200, Sevir.9G294400, Sevir.3G390200, Sevir.6G119900,
Sevir.3G382200, Sevir.2G316900, Sevir.6G077600, Sevir.7G141100, Sevir.2G049300, Sevir.3G034900, Sevir.5G292500, Sevir.2G113500, Sevir.7G173000, Sevir.3G392600, Sevir.1G140300, Sevir.5G156400, Sevir.7G255600, Sevir.1G151600, Sevir.3G034400, Sevir.4G053700, Sevir.4G133500, Sevir.4G271800, Sevir.2G446500, Sevir.2G222200, Sevir.2G196700, Sevir.2G293500, Sevir.9G070300, Sevir.9G110800, Sevir.4G033200,
Sevir.2G080200, Sevir.5G456500, Sevir.1G003100, Sevir.3G294500, Sevir.1G086100, Sevir.8G086100, Sevir.5G037100, Sevir.1G101700, Sevir.4G218000, Sevir.9G109600, Sevir.2G353200, Sevir.3G269000, Sevir.5G451700, Sevir.8G097500, Sevir.8G003100, Sevir.1G097300, Sevir.8G226900, Sevir.1G077200, Sevir.4G054800, Sevir.4G155800, Sevir.5G421700, Sevir.9G063100, Sevir.5G384900, Sevir.8G148400, Sevir.2G448200,
Sevir.3G278600, Sevir.2G164900, Sevir.5G009800, Sevir.3G218300, Sevir.9G266900, Sevir.1G187600, Sevir.9G271700, Sevir.3G250700, Sevir.1G093300, Sevir.4G202900, Sevir.9G305200, Sevir.9G266400, Sevir.3G145800, Sevir.2G138300, Sevir.4G257300, Sevir.3G231500, Sevir.4G232800, Sevir.9G558000, Sevir.3G395700, Sevir.9G207000, Sevir.2G353400, Sevir.5G248800, Sevir.3G189600, Sevir.7G316900, Sevir.9G064900,
Sevir.9G204600, Sevir.4G278600, Sevir.3G389600, Sevir.9G051800, Sevir.1G218000, Sevir.1G207700, Sevir.9G297700, Sevir.4G174500, Sevir.7G140200, Sevir.3G131300, Sevir.9G490500, Sevir.4G048200, Sevir.6G214500, Sevir.2G084800, Sevir.3G336400, Sevir.9G347000, Sevir.4G298600, Sevir.7G065000, Sevir.5G070400, Sevir.2G036000, Sevir.1G127100, Sevir.4G084000, Sevir.5G052700, Sevir.6G041600, Sevir.2G049100,
Sevir.4G148500, Sevir.1G385400, Sevir.1G008700, Sevir.9G053100, Sevir.9G470900, Sevir.1G273500, Sevir.3G426200, Sevir.8G153100, Sevir.1G171100, Sevir.3G322200, Sevir.3G405300, Sevir.7G076700, Sevir.9G286500, Sevir.7G165100, Sevir.4G231300, Sevir.9G247200, Sevir.7G245100, Sevir.3G172500, Sevir.1G083700, Sevir.2G014500, Sevir.6G205200, Sevir.1G040600, Sevir.2G260700, Sevir.5G035200, Sevir.9G215100,
Sevir.5G443900, Sevir.1G212900, Sevir.5G065600, Sevir.5G462300, Sevir.3G145600, Sevir.1G236800, Sevir.9G336000, Sevir.2G024100, Sevir.2G406200, Sevir.1G254100, Sevir.9G407900, Sevir.7G325500, Sevir.4G207800, Sevir.8G196000, Sevir.2G379900, Sevir.8G063000, Sevir.6G142200, Sevir.6G232100, Sevir.1G321800, Sevir.2G320900, Sevir.1G224000, Sevir.3G082900, Sevir.5G133200, Sevir.6G064100, Sevir.9G193900,
Sevir.8G035800, Sevir.3G372200, Sevir.9G199800, Sevir.7G149400, Sevir.6G210300, Sevir.1G058000, Sevir.4G056400, Sevir.3G373300, Sevir.3G121400, Sevir.2G182700, Sevir.3G049000, Sevir.9G467300, Sevir.8G245000, Sevir.5G261000, Sevir.4G135300, Sevir.8G030000, Sevir.1G251200, Sevir.3G361800, Sevir.6G203700, Sevir.9G156800, Sevir.1G377000, Sevir.3G387800, Sevir.3G336200, Sevir.9G453400, Sevir.5G149300,
Sevir.4G151000, Sevir.4G200800, Sevir.5G232200, Sevir.5G357600, Sevir.3G401900, Sevir.7G193700, Sevir.8G230300, Sevir.1G116600, Sevir.6G094300, Sevir.3G247300, Sevir.9G077300, Sevir.1G057700, Sevir.1G174700, Sevir.8G013800, Sevir.9G490000, Sevir.7G069300, Sevir.9G015900, Sevir.2G227800, Sevir.9G219700, Sevir.7G176200, Sevir.2G155700, Sevir.3G057900, Sevir.9G242200, Sevir.2G166900, Sevir.9G259500,
Sevir.1G080100, Sevir.4G219800, Sevir.4G255500, Sevir.9G373000, Sevir.1G103200, Sevir.3G315800, Sevir.9G410400, Sevir.1G108500, Sevir.7G050200, Sevir.3G392900, Sevir.1G242600, Sevir.7G044900, Sevir.9G068600, Sevir.6G026400, Sevir.1G359800, Sevir.8G118200, Sevir.9G471300, Sevir.2G441000, Sevir.5G200800, Sevir.4G289700, Sevir.8G058400, Sevir.1G331800, Sevir.7G034500, Sevir.4G248300, Sevir.2G297900,
Sevir.9G300500, Sevir.8G199100, Sevir.7G275000, Sevir.4G039900, Sevir.5G133100, Sevir.1G342200, Sevir.5G461300, Sevir.9G252200, Sevir.3G423700, Sevir.1G089400, Sevir.7G318100, Sevir.5G368600, Sevir.3G030100, Sevir.5G470800, Sevir.9G240200, Sevir.9G489600, Sevir.3G424700, Sevir.2G194400, Sevir.5G184700, Sevir.3G402600, Sevir.6G089300
